Coccomyxa subellipsoidea C-169: enzymatic reactions outside pathways, EC 1.2

Source: CsubellipsoideaCyc

Reactions:
- methylmalonate semialdehyde + coenzyme A + NAD+ + H2O <=> propanoyl-CoA + hydrogencarbonate + NADH + H+ (EC 1.2.1.27; 1.2.1.27-RXN)
   enzyme: methylmalonate-semialdehyde dehydrogenase, encoded by 29754; evidence: computational
- (S)-lactaldehyde + NAD+ + H2O <=> (S)-lactate + NADH + 2 H+ (EC 1.2.1.22; LACTALDDEHYDROG-RXN)
   enzyme: lactaldehyde dehydrogenase, encoded by 19137; evidence: computational
- an aldehyde + an oxidized electron carrier + H2O => a carboxylate + a reduced two electron carrier + H+ (EC 1.2.99.6; CARBOXYLATE-REDUCTASE-RXN)
   enzyme: aldehyde dehydrogenase, encoded by 48249, 45744; evidence: computational
- AMP + diphosphate + NADP+ + an aromatic aldehyde <=> ATP + NADPH + an aromatic carboxylate (EC 1.2.1.30; ARYL-ALDEHYDE-DEHYDROGENASE-NADP+-RXN)
   enzyme: Aryl-aldehyde dehydrogenase (NADP(+)), encoded by 48249, 45744; evidence: computational
- succinate semialdehyde + NAD(P)+ + H2O <=> NAD(P)H + succinate + 2 H+ (EC 1.2.1.16; RXN0-5293)
   enzyme: succinate-semialdehyde dehydrogenase, encoded by 34715; evidence: computational
- (S)-3-methyl-2-oxopentanoate + a [BCAA dehydrogenase E2 protein] N6-lipoyl-L-lysine + H+ <=> an [apo BCAA dehydrogenase E2 protein] N6-S-[2-methylbutanoyl]dihydrolipoyl-L-lysine + CO2 (EC 1.2.4.4; METHYLVALERATE-RXN)
   enzyme: 3-methyl-2-oxobutanoate dehydrogenase [(S)-2-methylbutanoyl-transferring), encoded by 37567; evidence: computational
- 4-methyl-2-oxopentanoate + a [BCAA dehydrogenase E2 protein] N6-lipoyl-L-lysine + H+ => a [apo BCAA dehydrogenase E2 protein] N6-S-[3-methylbutanoyl]dihydrolipoyl-L-lysine + CO2 (EC 1.2.4.4; KETOISOCAPROATE-RXN)
   enzyme: 4-methyl-2-oxopentanoate dehydrogenase (lipoamide), encoded by 37567; evidence: computational
- 3-aminopropanal + NAD+ + H2O <=> 2 H+ + β-alanine + NADH (EC 1.2.1; RXN-12332)
   enzyme: 3-aminopropanal dehydrogenase, encoded by 37718; evidence: computational
- formate + NAD+ <=> CO2 + NADH (EC 1.2.1.2; 1.2.1.2-RXN)
   enzyme: formate dehydrogenase, encoded by 21535, 57670, 37789; evidence: computational
- benzaldehyde + H2O + NAD+ <=> benzoate + NADH + 2 H+ (EC 1.2.1.28; BENZALDEHYDE-DEHYDROGENASE-NAD+-RXN)
   enzyme: benzaldehyde dehydrogenase, encoded by 49075; evidence: computational
- an aldehyde + NAD+ + H2O => a carboxylate + NADH + 2 H+ (EC 1.2.1.3; ALDHDEHYDROG-RXN)
   enzyme: aldehyde dehydrogenase, encoded by 31641, 54894, 12562; evidence: computational
- acetaldehyde + H2O + NAD+ <=> acetate + NADH + 2 H+ (EC 1.2.1.3; RXN66-3)
   enzyme: acetaldehyde dehydrogenase, encoded by 31641, 54894; evidence: computational
- oxygen + H2O + an aldehyde => a carboxylate + hydrogen peroxide + H+ (EC 1.2.3.1; ALDEHYDE-OXIDASE-RXN)
   enzyme: aldehyde oxidase, encoded by 49075, 47926; evidence: computational
- indole acetaldehyde + oxygen + H2O => H+ + indole-3-acetate + hydrogen peroxide (EC 1.2.3.7; INDOLE-3-ACETALDEHYDE-OXIDASE-RXN)
   enzyme: (indol-3-yl)acetaldehyde:oxygen oxidoreductase, encoded by 49075, 47926; evidence: computational
- 1-naphthaldehyde + oxygen + H2O => H+ + 1-naphthoate + hydrogen peroxide (EC 1.2.3.9; RXN-8090)
   enzyme: 1-naphthaldehyde:oxygen oxidoreductase, encoded by 47926; evidence: computational
- benzaldehyde + oxygen + H2O => H+ + benzoate + hydrogen peroxide (EC 1.2.3.9; RXN-8088)
   enzyme: benzaldehyde oxidase, encoded by 49075, 47926; evidence: computational
- 1-heptanal + oxygen + H2O => H+ + heptanoate + hydrogen peroxide (EC 1.2.3.1; RXN-8094)
   enzyme: heptaldehyde:oxygen oxidoreductase, encoded by 47926; evidence: computational
- cinnamaldehyde + oxygen + H2O => H+ + trans-cinnamate + hydrogen peroxide (EC 1.2.3.9; RXN-8089)
   enzyme: cinnamaldehyde:oxygen oxidoreductase, encoded by 47926; evidence: computational
- a long-chain fatty acyl-CoA + 2 NADPH + 2 H+ <=> a long-chain fatty alcohol + coenzyme A + 2 NADP+ (EC 1.2.1.84; RXN-9344)
   enzyme: long-chain acyl-CoA reductase, encoded by 65878, 46011, 48572; evidence: computational
- a [LuxE]-S-(long-chain fatty acyl)-L-cysteine + NADPH + H+ => a long-chain fatty aldehyde + a [LuxE]-L-cysteine + NADP+ (EC 1.2.1.50; RXN-17107)
   enzyme: long-chain acyl-protein thioester reductase, encoded by 65878, 55211, 46011, 48572; evidence: computational
